Organism: Spirodela polyrhiza
Source: MapMan bin assignment (MapMan store resource 545)

Genes assigned to this bin (1):
- spipo4g0079000

MapMan bin: Cellular respiration > tricarboxylic acid cycle > succinate dehydrogenase complex > components > component SDH6
Identifier: 2.3.6.1.6
Parent bin: Cellular respiration > tricarboxylic acid cycle > succinate dehydrogenase complex > components
